NRXN3
Organism: Gallus gallus
Protein name: Neurexin-3-beta

Ligands in cell-cell communication lists:
ADGRL2: listed by ConnectomeDB2025; inferred from the human pair; PMID 22262843
C1QL2: listed by ConnectomeDB2025; inferred from the human pair; PMID 38358390
CBLN1: listed by ConnectomeDB2025; inferred from the human pair; PMID 36205393
CBLN2: listed by ConnectomeDB2025; inferred from the human pair; PMID 36205393
CLSTN3: listed by ConnectomeDB2025; inferred from the human pair; PMID 32434929
DAG1: listed by ConnectomeDB2025; inferred from the human pair; PMID 36997523
LRRTM1: listed by ConnectomeDB2025; inferred from the human pair; PMID 20519524
LRRTM2: listed by ConnectomeDB2025; inferred from the human pair; PMID 20519524
NLGN1: listed by ConnectomeDB2025; inferred from the human pair; PMID 8576240
NLGN3: listed by ConnectomeDB2025; inferred from the human pair; PMID 8576240
NXPH1: listed by ConnectomeDB2025; inferred from the human pair; PMID 31566781, 9856994
NXPH3: listed by ConnectomeDB2025; inferred from the human pair; PMID 31566781, 9856994